Gut microbiome atlas model msp_0917, a genome-scale metabolic model of unclassified Clostridiales 5 (metagenomic species pangenome msp_0917): subsystems with one or two reactions
The model file names no subsystems; reactions are grouped by the subsystem or pathway that their identifiers have in BiGG, VMH, KEGG or MetaCyc, so a group may be only a fragment of its pathway.

(aminomethyl)phosphonate degradation
1. Pyrophosphate phosphohydrolase (rxn00001), EC 3.6.1.1
   H2O + PPi => 2 Phosphate + 2 H+  (cytosol)

pyruvate fermentation to acetate and lactate I
1. pyruvate:NAD+ 2-oxidoreductase (CoA-acetylating) (rxn00154), EC 1.2.4.1, 1.8.1.4, 2.3.1.12, 1.2.1.51
   NAD + CoA + Pyruvate => NADH + CO2 + Acetyl-CoA  (cytosol)

superoxide radicals degradation
1. Superoxide:superoxide oxidoreductase (rxn00206), EC 1.15.1.1
   2 O2- => O2 + H2O2  (cytosol)

glucose and glucose-1-phosphate degradation
1. D-Glucose-1-phosphate phosphohydrolase (rxn00221), EC 3.1.3.10
   H2O + Glucose-1-phosphate => Phosphate + D-Glucose + H+  (cytosol)

D-Alanine metabolism
1. L-Alanine racemase (rxn00283), EC 5.1.1.1
   L-Alanine <=> D-Alanine  (cytosol)
2. D-AlanineD-Alanine ligase (ADP-forming) (rxn00851), EC 6.3.2.4
   ATP + 2 D-Alanine => ADP + Phosphate + H+ + Ala-Ala  (cytosol)

Carbon fixation pathways in prokaryotes
1. rxn00286, EC 2.8.3.-, 2.8.3.22
   Succinyl-CoA + L-Malate <=> Succinate + Malyl-CoA  (cytosol)

Synthesis and degradation of ketone bodies
1. (S)-3-Hydroxy-3-methylglutaryl-CoA acetoacetate-lyase (rxn00991), EC 4.1.3.4
   HMG-CoA <=> Acetyl-CoA + Acetoacetate  (cytosol)
2. Succinyl-CoA:3-oxo-acid CoA-transferase (rxn00290), EC 2.8.3.5
   Succinyl-CoA + Acetoacetate <=> Succinate + Acetoacetyl-CoA  (cytosol)

superpathway of chorismate metabolism
1. GTP 7,8-8,9-dihydrolase (rxn00299), EC 3.5.4.16
   H2O + GTP => Formate + H+ + 7,8-Dihydroneopterin 3'-triphosphate  (cytosol)

sorbitol biosynthesis II
1. D-Glucose:D-fructose oxidoreductase (rxn00633), EC 1.1.99.28
   D-Glucose + D-Fructose => Gluconolactone + Sorbitol  (cytosol)

beta-Alanine metabolism
1. beta-Aminopropion aldehyde:NAD+ oxidoreductase (rxn00653), EC 1.2.1.3
   H2O + NAD + 3-Aminopropanal => NADH + 2 H+ + beta-Alanine  (cytosol)
2. Propanoyl-CoA:(acceptor) 2,3-oxidoreductase (rxn00673), EC 1.3.99.3
   Acrylyl-CoA + FADH2 => FAD + Propionyl-CoA  (cytosol)

beta-alanine biosynthesis II
1. Propanoate:CoA ligase (AMP-forming) (rxn00674), EC 6.2.1.17, 6.2.1.1
   ATP + CoA + H+ + Propionate => PPi + AMP + Propionyl-CoA  (cytosol)

glycerol degradation V
1. Phosphoenolpyruvate:glycerone phosphotransferase (rxn00745), EC 2.7.1.121
   Phosphoenolpyruvate + Glycerone => Pyruvate + Glycerone-phosphate  (cytosol)

Carbon fixation in photosynthetic organisms
1. D-Fructose 6-phosphate:D-glyceraldehyde-3-phosphate glycolaldehyde (rxn00785), EC 2.2.1.1
   D-fructose-6-phosphate + Glyceraldehyde3-phosphate <=> D-Xylulose5-phosphate + D-Erythrose4-phosphate  (cytosol)
2. Sedoheptulose 1,7-bisphosphate D-glyceraldehyde-3-phosphate-lyase (rxn01334), EC 4.1.2.13
   Sedoheptulose 1,7-bisphosphate <=> Glycerone-phosphate + D-Erythrose4-phosphate  (cytosol)

Biotin metabolism
1. Biotin:CoA ligase (AMP-forming) (rxn00792), EC 6.2.1.11, 6.3.4.9, 6.3.4.10, 6.3.4.11, 6.3.4.15
   PPi + Biotinyl-5-AMP => ATP + H+ + BIOT  (cytosol)
2. Biotinyl-5'-AMP:apo-[carboxylase] ligase (AMP-forming) (rxn06864), EC 6.3.4.9, 6.3.4.10, 6.3.4.11, 6.3.4.15
   Biotinyl-5-AMP + Apo-[carboxylase] => AMP + Holo-[carboxylase]  (cytosol)

Toluene degradation
1. 4-hydroxybenzaldehyde:NAD+ oxidoreductase (rxn00957), EC 1.2.1.28, 1.2.1.64, 1.2.1.67
   H2O + NAD + p-Hydroxybenzaldehyde => NADH + 2 H+ + 4-Hydroxybenzoate  (cytosol)

superpathway of (Kdo)2-lipid A biosynthesis
1. D-Arabinose-5-phosphate ketol-isomerase (rxn01117), EC 5.3.1.13
   D-Arabinose5-phosphate <=> D-Ribulose5-phosphate  (cytosol)

succinoglycan biosynthesis
1. UDP galactose:undecaprenyl-phosphate galactose phosphotransferase (rxn01119), EC 2.7.8.6
   UDP-galactose + Undecaprenylphosphate <=> UMP + alpha-D-Galactosyl-diphosphoundecaprenol  (cytosol)

4-hydroxyphenylacetate degradation
1. 4-hydroxy-2-oxo-heptandioate succinate semialdehyde-lyase (rxn01202), EC 4.1.2.-
   4-Hydroxy-2-ketopimelate <=> Pyruvate + 4-Oxobutanoate  (cytosol)

L-idonate degradation
1. D-Gluconate:NAD+ 5-oxidoreductase (rxn01276), EC 1.1.1.69
   NADH + H+ + 5-Dehydrogluconate => NAD + GLCN  (cytosol)
2. D-Gluconate:NADP+ 5-oxidoreductase (rxn01278), EC 1.1.1.69
   NADPH + H+ + 5-Dehydrogluconate => NADP + GLCN  (cytosol)

sedoheptulose bisphosphate bypass
1. ATP:Sedoheptulose 7-phosphate 1-phosphotransferase (rxn01343), EC 2.7.1.11
   ATP + Sedoheptulose7-phosphate => ADP + Sedoheptulose 1,7-bisphosphate  (cytosol)

L-lysine biosynthesis I
1. L-Aspartate-4-semialdehyde hydro-lyase (adding pyruvate and (rxn01644), EC 4.2.1.52
   Pyruvate + L-Aspartate4-semialdehyde => 2 H2O + H+ + Dihydrodipicolinate  (cytosol)

C5-Branched dibasic acid metabolism
1. Succinyl-CoA:citramalate CoA-transferase (rxn01734), EC 2.8.3.7
   Succinyl-CoA + Itaconate <=> Succinate + Itaconyl-CoA  (cytosol)
2. Succinyl-CoA:citramalate CoA-transferase (rxn02258), EC 2.8.3.7
   Succinyl-CoA + S-Citramalate <=> Succinate + L-Citramalyl-CoA  (cytosol)

glycocholate metabolism (bacteria)
1. 3alpha,7alpha,12alpha-Trihydroxy-5beta-cholanate:NAD+ (rxn02012), EC 1.1.1.159
   NADH + H+ + 3alpha,12alpha-Dihydroxy-7-oxo-5beta-cholanate => NAD + Cholate  (cytosol)

superpathway of pentose and pentitol degradation
1. D-Arabinonate hydro-lyase (rxn02172), EC 4.2.1.5
   D-Arabinonate => H2O + 2-Dehydro-3-deoxy-D-xylonate  (cytosol)

methylglyoxal degradation VI
1. (R)-Propane-1,2-diol:NAD+ oxidoreductase (rxn02209), EC 1.1.1.77
   NADH + H+ + D-Lactaldehyde => NAD + (R)-1,2-Propanediol  (cytosol)

Lysine degradation
1. 4-Trimethylammoniobutanal:NAD+ 1-oxidoreductase (rxn02350), EC 1.2.1.3, 1.2.1.47
   H2O + NAD + 4-Trimethylammoniobutanal => NADH + 2 H+ + gamma-butyrobetaine  (cytosol)
2. 5,10-Methylenetetrahydrofolate:glycine hydroxymethyltransferase (rxn02351), EC 2.1.2.1, 4.1.2.-
   Glycine + 4-Trimethylammoniobutanal <=> 3-Hydroxy-N6,N6,N6-trimethyl-L-lysine  (cytosol)

superpathway of seleno-compound metabolism
1. O3-Acetyl-L-serine acetate-lyase (adding hydrogen sulfide) (rxn02571), EC 2.5.1.47
   O-Acetyl-L-serine + Selenide <=> Acetate + H+ + Selenocysteine  (cytosol)

arachidonate metabolites biosynthesis
1. (5-Glutamyl)-peptide:amino-acid 5-glutamyltransferase (rxn02727), EC 2.3.2.2
   H2O + Leukotriene C4 <=> L-Glutamate + LTD4  (cytosol)

Phosphonate and phosphinate metabolism
1. 3-phosphonopyruvate carboxy-lyase (rxn02845), EC 4.1.1.82
   H+ + 3-Phosphonopyruvate => CO2 + Phosphonoacetaldehyde  (cytosol)
2. acetyl-CoA:demethylphosphinothricin N-acetyltransferase (rxn14043), EC 2.3.1.-, 2.3.1.183
   Acetyl-CoA + Demethylphosphinothricin <=> CoA + N-Adpt  (cytosol)

D-Arginine and D-ornithine metabolism
1. D-threo-2,4-diaminopentanoate:NADP+ oxidoreductase(phosphorylating) (rxn02931), EC 1.2.1.12, 1.4.1.12
   H2O + NADP + 2,4-Diaminopentanoate <=> NADPH + NH3 + H+ + 2-Amino-4-oxopentanoate  (cytosol)

lactose degradation II
1. 3-Ketolactose galactohydrolase (rxn03273), EC 3.2.1.23
   H2O + 3-Ketolactose => beta-D-Glucose + 3-Keto-beta-D-galactose  (cytosol)

Chlorocyclohexane and chlorobenzene degradation
1. Chloroacetic acid halidohydrolase (rxn03599), EC 3.8.1.2, 3.8.1.3
   H2O + Chloroacetic acid <=> H+ + Cl- + Glycolate  (cytosol)

poly(ribitol phosphate) wall teichoic acid biosynthesis I (B. subtilis)
1. UDP-N-acetyl-D-mannosamine:N-acetyl-beta-D- (rxn03852), EC 2.4.1.187
   UDP-N-acetyl-D-mannosamine + Undecaprenyl diphospho N-acetyl-glucosamine <=> UDP + N-Acetyl-beta-D-mannosaminyl-1,4-N-acetyl-D- glucosaminyldiphosphoundecaprenol  (cytosol)

acetyl-CoA fermentation to butanoate II
1. (S)-3-Hydroxybutanoyl-CoA:NADP+ oxidoreductase (rxn03861), EC 1.1.1.157
   NADPH + H+ + Acetoacetyl-CoA => NADP + 3-Hydroxybutanoyl-CoA  (cytosol)

Butirosin and neomycin biosynthesis
1. FMNH2:NAD+ oxidoreductase (rxn03974), EC 1.5.1.29
   NADH + FMN + H+ => NAD + FMNH2  (cytosol)
2. FMNH2:NADP+ oxidoreductase (rxn03975), EC 1.5.1.29
   NADPH + FMN + H+ => NADP + FMNH2  (cytosol)

Limonene and pinene degradation
1. Aldehyde:NAD+ oxidoreductase (rxn04234), EC 1.2.1.3
   H2O + NAD + Perillaldehyde => NADH + 2 H+ + Perillic acid  (cytosol)
2. 4-isopropenyl-7-methyloxepan-2-one lactonohydrolase (rxn14136), EC 3.1.1.83
   H2O + (4S,7R)-4-Isopropenyl-7-methyl-2-oxo-oxepanone => (3S)-6-Hydroxy-3-isopropenyl-heptanoate  (cytosol)

Biosynthesis of ansamycins
1. sedoheptulose-7-phosphate:D-glyceraldehyde-3-phosphate (rxn04443), EC 2.2.1.1
   ribose-5-phosphate + Aminofructose 6-phosphate => Sedoheptulose7-phosphate + Iminoerythrose 4-phosphate  (cytosol)

Biosynthesis of vancomycin group antibiotics
1. rxn04482
   FMN + (S)-4-Hydroxymandelate => FMNH2 + 4-Hydroxybenzoylformate  (cytosol)

Naphthalene degradation
1. alcohol:NAD+ oxidoreductase (rxn04726), EC 1.1.1.1
   NADH + H+ + 1-Naphthaldehyde => NAD + 1-Naphthalenemethanol  (cytosol)
2. alcohol:NAD+ oxidoreductase (rxn04736), EC 1.1.1.1
   NADH + H+ + 2-Naphthaldehyde => NAD + (2-Naphthyl)methanol  (cytosol)

adenosylcobalamin biosynthesis II (aerobic)
1. S-adenosyl-L-methionine:precorrin-1 C-methyltransferase (rxn05006), EC 2.1.1.107
   S-Adenosyl-homocysteine + H+ + Precorrin 2 => S-Adenosyl-L-methionine + Precorrin 1  (cytosol)
2. S-adenosyl-L-methionine:uroporphyrinogen-III C-methyltransferase (rxn05005), EC 2.1.1.107
   S-Adenosyl-homocysteine + H+ + Precorrin 1 => S-Adenosyl-L-methionine + UroporphyrinogenIII  (cytosol)

oxalate degradation II
1. formyl-CoA:oxalate CoA-transferase (rxn05044), EC 2.8.3.16
   Oxalate + Formyl-CoA <=> Formate + Oxalyl-CoA  (cytosol)

long-chain fatty acid activation
1. fatty-acid--CoA ligase (tetradecanoate) (rxn05736), EC 6.2.1.3
   ATP + CoA + H+ + Myristic acid => PPi + AMP + Myristoyl-CoA  (cytosol)

N-Glycan biosynthesis
1. GDPmannose:dolichyl-phosphate O-beta-D-mannosyltransferase (rxn05918), EC 2.4.1.83
   GDP-mannose + Dolichyl phosphate <=> GDP + Dolichyl phosphate D-mannose  (cytosol)

Glycosphingolipid biosynthesis - ganglio series
1. N-Acetyl-D-galactosaminyl-(N-acetylneuraminyl)-D-galactosyl-D- (rxn06737), EC 3.2.1.52
   H2O + GM2 => N-Acetyl-D-chondrosamine + GM3  (cytosol)

arsenate detoxification I (glutaredoxin)
1. S-adenosyl-L-methionine:methylarsonite As-methyltransferase (rxn06966), EC 2.1.1.137
   S-Adenosyl-L-methionine + Methylarsonite <=> S-Adenosyl-homocysteine + 2 H+ + Cacodylate  (cytosol)

Penicillin and cephalosporin biosynthesis
1. Penicillin hydrolase (rxn07099), EC 3.5.2.6
   H2O + Penam => H+ + Penicilloic acid  (cytosol)

UREA CYCLE
1. rxn07456, EC 6.3.5.5
   2 ATP + NH3 + H2CO3 => 2 ADP + Phosphate + H+ + Carbamoylphosphate  (cytosol)

vancomycin resistance I
1. D-Ala-D-Ala dipeptidase (rxn07466), EC 3.4.13.22, 3.4.17.14
   H2O + Ala-Ala <=> 2 D-Alanine  (cytosol)

Biosynthesis of unsaturated fatty acids
1. rxn07573, EC 1.1.1.-
   NADPH + H+ + 3-Oxostearoyl-CoA => NADP + 3-Hydroxystearoyl-CoA  (cytosol)

Fluorobenzoate degradation
1. 3,5-dibromo-4-hydroxybenzamide hydro-lyase (nitrile-forming) (rxn07594), EC 4.2.1.84
   H2O + Bromoxynil => 3,5-Dibromo-4-hydroxybenzamide  (cytosol)

Tropane, piperidine and pyridine alkaloid biosynthesis
1. (E)-cinnamoyl-CoA:(R)-phenyllactate CoA-transferase (rxn07603), EC 2.8.3.17
   PLCT + (E)-Cinnamoyl-CoA <=> (E)-Cinnamate + (R)-Phenyllactyl-CoA  (cytosol)

Geraniol degradation
1. 3-hydroxy-3-(4-methylpent-3-en-1-yl)glutaryl-CoA acetate-lyase (rxn07879), EC 4.1.99.-, 4.1.3.26
   3-Hydroxy-3-(4-methylpent-3-en-1-yl)glutaryl-CoA <=> Acetate + 7-Methyl-3-oxo-6-octenoyl-CoA  (cytosol)

enterobacterial common antigen biosynthesis
1. UDP-N-acetylglucosamine:undecaprenylphosphate N-acetylglucosamine -1-phosphate transferase (rxn08040), EC 2.7.8.33
   UDP-N-acetylglucosamine + Undecaprenylphosphate <=> UMP + Undecaprenyl diphospho N-acetyl-glucosamine  (cytosol)

superpathway of cytosolic glycolysis (plants), pyruvate dehydrogenase and TCA cycle
1. 2-Oxogluterate dehydrogenase (rxn08094), EC 1.2.4.2, 1.8.1.4, 2.3.1.61
   NAD + CoA + 2-Oxoglutarate => NADH + CO2 + Succinyl-CoA  (cytosol)

superpathway of fatty acid biosynthesis II (plant)
1. fatty-acyl-ACP hydrolase (rxn08436), EC 3.1.2.14
   H2O + Palmitoyl-ACP => H+ + Palmitate + ACP  (cytosol)

superpathway of branched chain amino acid biosynthesis
1. ketol-acid reductoisomerase (2-Acetolactate) (rxn08764), EC 1.1.1.86
   NADPH + H+ + 2-Aceto-2-hydroxybutanoate => NADP + 2,3-Dihydroxy-3-methylvalerate  (cytosol)

spermine and spermidine degradation I
1. Spermidine acetyltransferase (rxn09264), EC 2.3.1.57
   Acetyl-CoA + Spermidine => CoA + H+ + N1-Acetylspermidine  (cytosol)

superpathway of phospholipid biosynthesis I (bacteria)
1. stearoyl-glycerol-3-phosphate O-acyltransferase (rxn10204), EC 2.3.1.15
   Glycerol-3-phosphate + strcoa => CoA + 1-octadecanoyl-sn-glycerol 3-phosphate  (cytosol)

Arachidonic acid metabolism
1. (5-Glutamyl)-peptide:amino-acid 5-glutamyltransferase (rxn11577), EC 2.3.2.2
   Leukotriene C4 + Amino acid <=> LTD4 + 5-L-Glutamyl amino acid  (cytosol)

1,5-anhydrofructose degradation
1. 1,5-anhydro-D-mannitol:NADP+ oxidoreductase (rxn11728), EC 1.1.1.292
   NADPH + H+ + 1,5-Anhydro-D-fructose => NADP + 1,5-Anhydro-D-mannitol  (cytosol)

Retinol metabolism
1. retinol: NADP+ oxidoreductase (rxn11890), EC 1.1.1.-, 1.1.1.300
   NADPH + H+ + Retinal => NADP + Retinol  (cytosol)

sulfide oxidation III (persulfide dioxygenase)
1. S-sulfanylglutathione:oxygen oxidoreductase (rxn14050), EC 1.13.11.18
   H2O + O2 + S-Sulfanylglutathione => GSH + Sulfite  (cytosol)

ketogluconate metabolism
1. 2-dehydro-L-idonate:NADP+ 5-oxidoreductase (rxn14063), EC 1.1.1.274
   NADP + L-Sorbosonate <=> NADPH + H+ + 2,5-diketo-D-gluconate  (cytosol)

ATP biosynthesis
1. ATP synthase (four protons for one ATP) (periplasm) (rxn08173), EC 3.6.3.14, 7.1.2.2
   ADP [cytosol] + Phosphate [cytosol] + 4 H+ [extracellularC] => H2O [cytosol] + ATP [cytosol] + 3 H+ [cytosol]

L-leucine degradation I
1. 4-Methyl-2-oxopentanoate:NAD+ oxidoreductase (rxn01207_1), EC 1.2.1.25
   ADP + Phosphate + Isovaleryl-CoA => ATP + CoA + Isovaleric acid  (cytosol)